Pathway: Glutathione metabolism - Pseudarthrobacter chlorophenolicus
KEGG pathway ach00480
Organism: Pseudarthrobacter chlorophenolicus (Prokaryotes > Bacteria > Actinomycetota > Pseudarthrobacter)
Projected from a reference pathway through KEGG orthologs, so not all of it need apply to this organism.
Class: Metabolism > Metabolism of other amino acids

Reactions
* 5-Oxoproline => L-Glutamate. ATP + 5-Oxoproline + 2 H2O <=> ADP + Orthophosphate + L-Glutamate (R00251, EC 3.5.2.9). Catalysed by 5-oxoprolinase (ATP-hydrolysing) subunit A: Achl_0177, Achl_0465, Achl_0541; 5-oxoprolinase (ATP-hydrolysing) subunit B: Achl_0466; 5-oxoprolinase (ATP-hydrolysing) subunit C: Achl_0467.
* Glutathione => Cys-Gly + L-Glutamate. Glutathione + H2O <=> Cys-Gly + L-Glutamate (R00494, EC 3.4.19.13). Catalysed by gamma-glutamyltranspeptidase / glutathione hydrolase: Achl_3760.
* Glutathione + L-Amino acid => (5-L-Glutamyl)-L-amino acid + Cys-Gly. Glutathione + L-Amino acid <=> Cys-Gly + (5-L-Glutamyl)-L-amino acid (R01262, EC 2.3.2.2). Catalysed by gamma-glutamyltranspeptidase / glutathione hydrolase: Achl_3760.
* R-S-Glutathione => R-S-Cysteinylglycine + L-Glutamate. R-S-Glutathione + H2O <=> R-S-Cysteinylglycine + L-Glutamate (R03916, EC 2.3.2.2). Catalysed by gamma-glutamyltranspeptidase / glutathione hydrolase: Achl_3760.

Compounds on the reference map, across all species
NADPH; NADP+; Acetyl-CoA; L-Glutamate; Glycine; Glutathione; Ascorbate; L-Ornithine; L-Cysteine; Glutathione disulfide; Putrescine; L-Amino acid; Spermidine; gamma-L-Glutamyl-L-cysteine; Spermine; RX; Cys-Gly; Cadaverine; 5-Oxoproline; Trypanothione; R-S-Glutathione; Trypanothione disulfide; Bis-gamma-glutamylcystine; (5-L-Glutamyl)-L-amino acid; Dehydroascorbate; S-Substituted L-cysteine; S-Substituted N-acetyl-L-cysteine; R-S-Cysteinylglycine; Glutathionylspermidine; Glutathionylspermine; Bis(glutathionyl)spermine; Bis(glutathionyl)spermine disulfide; Aminopropylcadaverine; Glutathionylaminopropylcadaverine; Homotrypanothione; Homotrypanothione disulfide; Tryparedoxin; Tryparedoxin disulfide
